Organism: Oxylabes madagascariensis. Proteins placed by automatic annotation (unreviewed entries).

Other members. Genes: Dph2 (OXYMAD_R08193, A0A7L2RA86)

Pathway: peptidyl-diphthamide biosynthesis (protein modification) in Oxylabes madagascariensis.
